Organism: Solanum lycopersicum
Source: MapMan bin assignment (MapMan store resource 539)

Genes assigned to this bin (1):
- LOC101263137 (protein HIGH CHLOROPHYLL FLUORESCENCE PHENOTYPE 173, chloroplastic)

MapMan bin: Photosynthesis > photophosphorylation > photosystem II > assembly > psbA-translation activator (HCF173)
Identifier: 1.1.1.3.17
Parent bin: Photosynthesis > photophosphorylation > photosystem II > assembly
